N-acetylmuramate degradation in Saccharothrix violaceirubra

Class: Amino-sugar metabolism. Proteins placed by automatic annotation (unreviewed entries).

Member: N-acetylmuramic acid 6-phosphate etherase (EC 4.2.1.126). Genes: murQ (F4559_006290, A0A7W7T998)
  N-acetyl-D-muramate 6-phosphate + H2O = N-acetyl-D-glucosamine 6-phosphate + (R)-lactate [RHEA:26410]
